EMBL GEMs Sneathiella glossodoripedis JCM 23214: Glycine and Serine Metabolism
Organism: Sneathiella glossodoripedis JCM 23214
9 reactions and 9 genes.
The model file names no subsystems; reactions are grouped by the subsystem or pathway that their identifiers have in BiGG, VMH, KEGG or MetaCyc, so a group may be only a fragment of its pathway.

reaction | equation | compartment | EC | gene rule | PMID
D-serine dehydrogenase | NADP+ + D-Serine <-> 2-Aminomalonate semialdehyde + H+ + NADPH | cytosol | - | WP_025900134.1 | -
L-serine dehydrogenase | NADP+ + L-Serine <-> 2-Aminomalonate semialdehyde + H+ + NADPH | cytosol | 1.1.1.276 | WP_025900134.1 | -
Phosphoglycerate dehydrogenase | 3-Phospho-D-glycerate + NAD+ -> 3-Phosphohydroxypyruvate + H+ + NADH | cytosol | 1.1.1.95 | WP_025899470.1 | -
Phosphoserine transaminase | 3-Phosphohydroxypyruvate + L-Glutamate -> 2-Oxoglutarate + O-Phospho-L-serine | cytosol | 2.6.1.52 | - | -
Phosphoserine phosphatase (L-serine) | H2O + O-Phospho-L-serine -> Phosphate + L-Serine | cytosol | 3.1.3.3 | WP_025899319.1 | -
Glycine hydroxymethyltransferase, reversible | L-Serine + 5,6,7,8-Tetrahydrofolate <-> Glycine + H2O + 5,10-Methylenetetrahydrofolate | cytosol | 2.1.2.1 | WP_025899769.1 | -
Glycine C-acetyltransferase | Acetyl-CoA + Glycine <-> L-2-Amino-3-oxobutanoate + CoA | cytosol | 2.3.1.37 | WP_025899558.1 | -
L-serine deaminase | L-Serine -> Ammonium + Pyruvate | cytosol | 4.3.1.19 | WP_025897895.1 or WP_025900177.1 or WP_037493957.1 | -
L-threonine dehydrogenase | NAD+ + L-Threonine -> L-2-Amino-3-oxobutanoate + H+ + NADH | cytosol | 1.1.1.103 | WP_025899557.1 | -

Genes: WP_025900134.1, WP_025899769.1, WP_025899558.1, WP_025899470.1, WP_025899319.1, WP_025897895.1, WP_025900177.1, WP_037493957.1, WP_025899557.1